Steroid biosynthesis in Sphaeramia orbicularis

Class: Lipid metabolism. Proteins placed by automatic annotation (unreviewed entries).

Other members. Genes: LOC115434589 (A0A672ZR66)
